Biosynthesis of various plant secondary metabolites - Campylobacter lanienae
KEGG pathway clx00999
Organism: Campylobacter lanienae (Prokaryotes > Bacteria > Campylobacterota > Campylobacter)
Genes are placed on KEGG's reference pathway by orthology. The organism may not use every step.
Class: Metabolism > Biosynthesis of other secondary metabolites

Reactions:
  L-Methionine => S-Adenosyl-L-methionine. Orthophosphate + Diphosphate + S-Adenosyl-L-methionine <=> ATP + L-Methionine + H2O (R00177, EC 2.5.1.6). Catalysed by S-adenosylmethionine synthetase: metK (CLAN_0814).
  3-Dehydroshikimate => 3,5-Dehydroshikimate. 3-Dehydroshikimate + NADP+ <=> 3,5-Dehydroshikimate + NADPH + H+ (R12885, EC 1.1.1.25). Catalysed by shikimate dehydrogenase: aroE (CLAN_0709).
